Removal of superoxide radicals

Organism: Avena sativa
Source: Plant Reactome R-ASA-1119403

Inferred computationally, by protein orthology, from the curated rice pathway; names of forms and residue numbers follow that pathway's proteins.

Part of: Reactive oxygen species (ROS) homeostasis

Steps, following the curated links (steps without a link are placed after those that make their inputs):

Reaction 1: Superoxide dismutase cytosol
Reaction: H+ + O2.- -> O2 + H2O2
Location: cytosol
Enzyme or catalyst: Homologues of copper/zinc superoxide dismutase, superoxide dismutase copper chaperone activity
Where:
  O2.- = superoxide
  Homologues of copper/zinc superoxide dismutase = any of AVESA.00001b.r3.6Ag0002776, AVESA.00001b.r3.5Dg0002862, AVESA.00001b.r3.4Cg0000422
Follows, from another pathway: RBOHs generate superoxide from oxygen in plasma membrane (in Generation of superoxide radicals)
Next: step 2

Reaction 2: Catalase cytosol
Reaction: 2 H2O2 -> H2O + O2
Location: cytosol
Enzyme or catalyst: catalase cytosol
Where:
  catalase cytosol = any of Homologues of OsAPx1 - Cytosolic Ascorbate Peroxidase encoding gene 1-8 (LOC_OS03G17690.1), Homologues of OsAPx4 - Peroxisomal Ascorbate Peroxidase encoding gene 5,8,9 (LOC_OS08G43560.1)
  Homologues of OsAPx1 - Cytosolic Ascorbate Peroxidase encoding gene 1-8 (LOC_OS03G17690.1) = any of AVESA.00001b.r3.5Ag0000469, AVESA.00001b.r3.5Dg0000071, AVESA.00001b.r3.4Cg0003307
  Homologues of OsAPx4 - Peroxisomal Ascorbate Peroxidase encoding gene 5,8,9 (LOC_OS08G43560.1) = any of AVESA.00001b.r3.5Cg0000255, AVESA.00001b.r3.7Dg0000717, AVESA.00001b.r3.7Ag0001737

Reaction 3: Superoxide dismutase mt
Reaction: H+ + O2.- -> O2 + H2O2
Location: mitochondrial matrix
Enzyme or catalyst: Homologues of superoxide dismutase [mitochondrion]
Where:
  Homologues of superoxide dismutase = any of AVESA.00001b.r3.7Dg0001650, AVESA.00001b.r3.4Cg0001968
Follows, from another pathway: RBOHs generate superoxide from oxygen during respiration in the mitochondria (in Generation of superoxide radicals)

Reaction 4: Superoxide dismutase plastid
Reaction: 2 H+ [plastid stroma] + O2.- [plastid stroma] -> H2O2 [plastid stroma] + O2 [plastid]
Enzyme or catalyst: SOD/SODCC [plastid], superoxide dismutase activity (EC 1.15.1.1)
Where:
  SOD/SODCC = any of Homologues of superoxide dismutase, Homologues of copper/zinc superoxide dismutase
Follows, from another pathway: RBOH generate superoxide from oxygen in plastid (in Generation of superoxide radicals)
Leads on, in another pathway, to: Removal of superoxide radicals

Reaction 5: peroxidase (oxidase) activity in extracellular matrix
Reaction: H2O2 + 2 phenolic donor -> 2 phenoxyl radical of a phenolic donor + 2 H2O
Location: extracellular region
Enzyme or catalyst: Class III peroxidase, peroxidase activity (EC 1.11.1.7)
Where:
  phenoxyl radical of a phenolic donor = phenolic radical donor
  Class III peroxidase = any of Homologues of OsPRX12, Homologues of OsPRX95
  Homologues of OsPRX12 = any of AVESA.00001b.r3.3Cg0002833, AVESA.00001b.r3.6Ag0001047, AVESA.00001b.r3.6Dg0000736
  Homologues of OsPRX95 = any of OsPRX95 (AVESA.00001b.r3.2Ag0000840), OsPRX95 (AVESA.00001b.r3.2Dg0003395), OsPRX95 (AVESA.00001b.r3.2Cg0001541)
Follows, from another pathway: peroxidase (ROS generating) activity in extracellular matrix (in Generation of superoxide radicals)

Members (23): AVESA.00001b.r3.2Ag0000840, AVESA.00001b.r3.2Cg0001541, AVESA.00001b.r3.2Dg0003395, AVESA.00001b.r3.3Cg0002833, AVESA.00001b.r3.4Cg0000422, AVESA.00001b.r3.4Cg0001968, AVESA.00001b.r3.4Cg0003307, AVESA.00001b.r3.5Ag0000469, AVESA.00001b.r3.5Cg0000255, AVESA.00001b.r3.5Cg0000335, AVESA.00001b.r3.5Cg0003185, AVESA.00001b.r3.5Dg0000071, AVESA.00001b.r3.5Dg0002862, AVESA.00001b.r3.6Ag0001047, AVESA.00001b.r3.6Ag0002776, AVESA.00001b.r3.6Dg0000736, AVESA.00001b.r3.7Ag0000761, AVESA.00001b.r3.7Ag0001737, AVESA.00001b.r3.7Ag0001801, AVESA.00001b.r3.7Dg0000717, AVESA.00001b.r3.7Dg0000752, AVESA.00001b.r3.7Dg0001650, AVESA.00001b.r3.7Dg0003384